Pathway: Tyrosine metabolism - Bradyrhizobium huanghuaihaiense CB3035
KEGG pathway bhua00350
Organism: Bradyrhizobium huanghuaihaiense CB3035
Genes are placed on KEGG's reference pathway by orthology. The organism may not use every step.
Only part of this genome's gene assignments is listed here.
Class: Metabolism > Amino acid metabolism

## Reactions
- 4-Maleylacetoacetate <=> 4-Fumarylacetoacetate (R03181, EC 5.2.1.2). Catalysed by maleylacetoacetate isomerase: maiA (N2603_03310).
- 4-Fumarylacetoacetate => Acetoacetate + Fumarate. Acetoacetate + Fumarate <=> 4-Fumarylacetoacetate + H2O (R01364, EC 3.7.1.2). Catalysed by fumarylacetoacetase: fahA (N2603_02495).
- 2,5-Dihydroxybenzoate => Maleylpyruvate. 2,5-Dihydroxybenzoate + Oxygen <=> Maleylpyruvate (R02656, EC 1.13.11.4). Catalysed by gentisate 1,2-dioxygenase: gtdA (N2603_03305).
